One subsystem of Gut microbiome atlas model msp_1679, a genome-scale metabolic model of unclassified Niameybacter (metagenomic species pangenome msp_1679): 4 reactions.
The model file names no subsystems; reactions are grouped by the subsystem or pathway that their identifiers have in BiGG, VMH, KEGG or MetaCyc, so a group may be only a fragment of its pathway.

reaction | equation | compartment | EC | gene rule | PMID
3beta-Hydroxyandrost-5-en-17-one 3-sulfate sulfohydrolase | H2O + Dehydroepiandrosterone sulfate → Sulfate + H+ + DHA | cytosol | 3.1.6.2 | - | -
Cholesterol-sulfate sulfohydrolase | Sulfate + Cholesterol ⇌ H2O + Cholesterol sulfate | cytosol | 3.1.6.2 | - | -
Pregnenolone-sulfate sulfohydrolase | Sulfate + Pregnenolone ⇌ H2O + Pregnenolone sulfate | cytosol | 3.1.6.2 | - | -
Estrone 3-sulfate sulfohydrolase | H2O + Estrone 3-sulfate → Sulfate + H+ + Estrone | cytosol | 3.1.6.1 | - | -

Subsystem: Steroid hormone biosynthesis